EMBL GEMs Xuhuaishuia manganoxidans DY6 4: Sulfur metabolism
Organism: Xuhuaishuia manganoxidans DY6 4
3 reactions and 3 genes.
The model file names no subsystems; reactions are grouped by the subsystem or pathway that their identifiers have in BiGG, VMH, KEGG or MetaCyc, so a group may be only a fragment of its pathway.

1. Adenosine 5'-phosphosulfate reductase; (APSR), EC 1.8.4.10
   Adenosine 5'-phosphosulfate + Reduced thioredoxin -> AMP + 2 H+ + Sulfite + Oxidized thioredoxin  (cytosol)
   Genes: WP_076980692.1

2. Sulfite reductase (NADPH2) (SULRi), EC 1.8.1.2
   5 H+ + 3 NADPH + Sulfite -> 3 H2O + Hydrogen sulfide + 3 NADP+  (cytosol)
   Genes: WP_009503878.1 and WP_076980693.1

3. Metanesulfonate reductase  NADPH2 (MSULR), EC 1.8.2.2
   3 H2O + 3 NADP+ + Methanethiol <-> 4 H+ + Methanesulfonate + 3 NADPH  (cytosol)